# RNA biosynthesis > transcriptional regulation > WRKY transcription factor activity

Organism: Oryza alta
Source: MapMan bin assignment (PLAZA 5.0)

RNA biosynthesis > transcriptional regulation > WRKY transcription factor activity > transcription factor (WRKY) (197):
GWHGAZTO051977 GWHGAZTO008126 GWHGAZTO038962 GWHGAZTO043708 GWHGAZTO097318 GWHGAZTO083013 GWHGAZTO059473 GWHGAZTO041752 GWHGAZTO058036 GWHGAZTO085146 GWHGAZTO053578 GWHGAZTO062422 GWHGAZTO058082 GWHGAZTO085290 GWHGAZTO089463 GWHGAZTO016842 GWHGAZTO067070 GWHGAZTO069265 GWHGAZTO035395 GWHGAZTO003945 GWHGAZTO057235 GWHGAZTO047297 GWHGAZTO010180 GWHGAZTO034087 GWHGAZTO077525
GWHGAZTO034082 GWHGAZTO024946 GWHGAZTO081619 GWHGAZTO073956 GWHGAZTO040914 GWHGAZTO072615 GWHGAZTO007162 GWHGAZTO084772 GWHGAZTO055939 GWHGAZTO043713 GWHGAZTO049173 GWHGAZTO062301 GWHGAZTO033067 GWHGAZTO094922 GWHGAZTO093986 GWHGAZTO087686 GWHGAZTO040878 GWHGAZTO084317 GWHGAZTO069859 GWHGAZTO051376 GWHGAZTO005705 GWHGAZTO044765 GWHGAZTO027145 GWHGAZTO010192 GWHGAZTO082477
GWHGAZTO076505 GWHGAZTO062428 GWHGAZTO065271 GWHGAZTO010005 GWHGAZTO035389 GWHGAZTO085182 GWHGAZTO062419 GWHGAZTO003554 GWHGAZTO004270 GWHGAZTO015735 GWHGAZTO075762 GWHGAZTO085298 GWHGAZTO032582 GWHGAZTO020254 GWHGAZTO056286 GWHGAZTO039849 GWHGAZTO072813 GWHGAZTO005752 GWHGAZTO053548 GWHGAZTO065400 GWHGAZTO015208 GWHGAZTO017575 GWHGAZTO056277 GWHGAZTO035392 GWHGAZTO035386
GWHGAZTO080994 GWHGAZTO012024 GWHGAZTO030738 GWHGAZTO081231 GWHGAZTO010187 GWHGAZTO074229 GWHGAZTO077022 GWHGAZTO010056 GWHGAZTO062424 GWHGAZTO002106 GWHGAZTO062300 GWHGAZTO051374 GWHGAZTO036222 GWHGAZTO005066 GWHGAZTO005700 GWHGAZTO013267 GWHGAZTO030053 GWHGAZTO084312 GWHGAZTO013414 GWHGAZTO097809 GWHGAZTO082092 GWHGAZTO004901 GWHGAZTO092280 GWHGAZTO036207 GWHGAZTO081691
GWHGAZTO084865 GWHGAZTO026782 GWHGAZTO058031 GWHGAZTO069876 GWHGAZTO064070 GWHGAZTO003566 GWHGAZTO023875 GWHGAZTO074075 GWHGAZTO035348 GWHGAZTO084268 GWHGAZTO004709 GWHGAZTO026613 GWHGAZTO056609 GWHGAZTO057216 GWHGAZTO023768 GWHGAZTO004196 GWHGAZTO065141 GWHGAZTO010184 GWHGAZTO032649 GWHGAZTO026772 GWHGAZTO034211 GWHGAZTO028756 GWHGAZTO042982 GWHGAZTO055924 GWHGAZTO085893
GWHGAZTO080918 GWHGAZTO004879 GWHGAZTO084308 GWHGAZTO097808 GWHGAZTO057390 GWHGAZTO024404 GWHGAZTO071901 GWHGAZTO027666 GWHGAZTO005698 GWHGAZTO084313 GWHGAZTO062244 GWHGAZTO065399 GWHGAZTO047068 GWHGAZTO031296 GWHGAZTO076675 GWHGAZTO085297 GWHGAZTO005916 GWHGAZTO025831 GWHGAZTO036908 GWHGAZTO036400 GWHGAZTO050872 GWHGAZTO021007 GWHGAZTO013417 GWHGAZTO019821 GWHGAZTO078369
GWHGAZTO048345 GWHGAZTO018351 GWHGAZTO013409 GWHGAZTO062592 GWHGAZTO068587 GWHGAZTO047542 GWHGAZTO085130 GWHGAZTO058033 GWHGAZTO040346 GWHGAZTO035924 GWHGAZTO036394 GWHGAZTO083019 GWHGAZTO054182 GWHGAZTO098400 GWHGAZTO037024 GWHGAZTO074980 GWHGAZTO031218 GWHGAZTO056527 GWHGAZTO067591 GWHGAZTO058227 GWHGAZTO094207 GWHGAZTO088611 GWHGAZTO079728 GWHGAZTO083135 GWHGAZTO044855
GWHGAZTO085800 GWHGAZTO003932 GWHGAZTO054563 GWHGAZTO065401 GWHGAZTO035838 GWHGAZTO013405 GWHGAZTO071482 GWHGAZTO093071 GWHGAZTO033426 GWHGAZTO040879 GWHGAZTO065397 GWHGAZTO076662 GWHGAZTO080396 GWHGAZTO095795 GWHGAZTO053580 GWHGAZTO036269 GWHGAZTO005702 GWHGAZTO057074 GWHGAZTO013415 GWHGAZTO060318 GWHGAZTO005701 GWHGAZTO092386

RNA biosynthesis > transcriptional regulation > WRKY transcription factor activity > WRKY-regulatory transcriptional co-factor (VQ) (13):
- GWHGAZTO084692
- GWHGAZTO067839
- GWHGAZTO022528
- GWHGAZTO009980
- GWHGAZTO035760
- GWHGAZTO005033
- GWHGAZTO000883
- GWHGAZTO062217
- GWHGAZTO057356
- GWHGAZTO053722
- GWHGAZTO061418
- GWHGAZTO040738
- GWHGAZTO016043

Identifier: 15.5.22
Parent bin: RNA biosynthesis > transcriptional regulation
Child terms with annotated genes: RNA biosynthesis > transcriptional regulation > WRKY transcription factor activity > transcription factor (WRKY) (197); RNA biosynthesis > transcriptional regulation > WRKY transcription factor activity > WRKY-regulatory transcriptional co-factor (VQ) (13)
